MapMan bin: Protein translocation > chloroplast > thylakoid membrane SRP insertion system > membrane insertase (ALB3/ALB4)
Species: Tarenaya hassleriana
Database: MapMan bin assignment (PLAZA 5.0)
Identifier: 23.1.7.5
Parent bin: Protein translocation > chloroplast > thylakoid membrane SRP insertion system

Genes assigned to this bin (2):
- THA.LOC104801522
- THA.LOC104807763
